AGORA2 Bacteroides caccae ERR1022460: Thiamine metabolism
Organism: Bacteroides caccae ERR1022460
7 reactions and 8 genes.

reaction | equation | compartment | EC | gene rule | PMID
4-amino-5-hydroxymethyl-2-methylpyrimidine synthetase | 5-amino-1-(5-phospho-D-ribosyl)imidazole + H2O → 4-Amino-5-hydroxymethyl-2-methylpyrimidine + glycolaldehyde + 0.5 O2 + phosphate | cytosol | - | ERR1022460.contigs.RAST.CDS.4637 | -
hydroxymethylpyrimidine kinase (ATP) | 4-Amino-5-hydroxymethyl-2-methylpyrimidine + ATP → 4-Amino-2-methyl-5-phosphomethylpyrimidine + ADP + H+ | cytosol | 2.7.1.49 | ERR1022460.contigs.RAST.CDS.1646 | -
phosphomethylpyrimidine kinase | 4-Amino-2-methyl-5-phosphomethylpyrimidine + ATP → 2-Methyl-4-amino-5-hydroxymethylpyrimidine diphosphate + ADP | cytosol | 2.7.4.7 | ERR1022460.contigs.RAST.CDS.1646 | -
thiamine-phosphate diphosphorylase | 2-Methyl-4-amino-5-hydroxymethylpyrimidine diphosphate + 4-Methyl-5-(2-phosphoethyl)-thiazole + H+ → Diphosphate + Thiamin monophosphate | cytosol | 2.5.1.3 | ERR1022460.contigs.RAST.CDS.4639 | -
thiamine-phosphate kinase | ATP + Thiamin monophosphate → ADP + Thiamine diphosphate | cytosol | 2.7.4.16 | ERR1022460.contigs.RAST.CDS.814 | -
thiazole phosphate synthesis | ATP + L-cysteine + 1-deoxy-D-xylulose 5-phosphate + L-tyrosine → 4-Hydroxy-benzyl alcohol + 4-Methyl-5-(2-phosphoethyl)-thiazole + L-alanine + AMP + CO2 + H2O + H+ + Diphosphate | cytosol | - | ERR1022460.contigs.RAST.CDS.4640 and unknown genes and ERR1022460.contigs.RAST.CDS.4635 and ERR1022460.contigs.RAST.CDS.4638 and unknown gene | -
Thiamin Pyrophosphokinase (Ec 2.7.6.2) | ATP + Thiamin → AMP + H+ + Thiamine diphosphate | cytosol | 2.7.6.2 | ERR1022460.contigs.RAST.CDS.1875 | -

Genes: ERR1022460.contigs.RAST.CDS.4637, ERR1022460.contigs.RAST.CDS.1646, ERR1022460.contigs.RAST.CDS.4640, ERR1022460.contigs.RAST.CDS.4635, ERR1022460.contigs.RAST.CDS.4638, ERR1022460.contigs.RAST.CDS.1875, ERR1022460.contigs.RAST.CDS.814, ERR1022460.contigs.RAST.CDS.4639